One subsystem of EMBL GEMs Agreia bicolorata VKM Ac 1804, a genome-scale metabolic model of Agreia bicolorata VKM Ac 1804: 6 reactions and 6 genes.
The model file names no subsystems; reactions are grouped by the subsystem or pathway that their identifiers have in BiGG, VMH, KEGG or MetaCyc, so a group may be only a fragment of its pathway.

1. Lysine oxygenase, EC 1.13.12.2
   L-Lysine + O2 → CO2 + H+ + H2O + 5-Aminopentanamide  (cytosol)

2. APENTAMAH, EC 3.5.1.30
   H2O + 5-Aminopentanamide → 5-Aminopentanoate + Ammonia  (cytosol)
   Genes: WP_044443625.1

3. 5-aminopentanoate:2-oxoglutarate aminotransferase, EC 2.6.1.48
   2-Oxoglutarate + 5-Aminopentanoate ⇌ L-Glutamate + 5-Oxopentanoate  (cytosol)
   Genes: WP_044442143.1

4. Glutarate-semialdehyde:NAD+ oxidoreductase, EC 1.2.1.20
   H2O + NAD+ + 5-Oxopentanoate → 2 H+ + NADH + Glutarate  (cytosol)
   Genes: WP_044439531.1 or WP_044441768.1 or WP_044442463.1 or WP_044443312.1

5. Glutaryl-CoA synthetase, EC 6.2.1.6
   ATP + CoA + Glutarate → ADP + Phosphate + Glutaryl-CoA  (cytosol)

6. Glutaryl-CoA dehydrogenase (citosol), EC 1.3.99.7
   FAD + H+ + Glutaryl-CoA → Crotonoyl-CoA + CO2 + FADH2  (cytosol)

Subsystem: Lysine metabolism